EMBL GEMs Marinobacter zhejiangensis CGMCC 1 7061, a genome-scale metabolic model of Marinobacter zhejiangensis CGMCC 1 7061: subsystems with one or two reactions
The model file names no subsystems; reactions are grouped by the subsystem or pathway that their identifiers have in BiGG, VMH, KEGG or MetaCyc, so a group may be only a fragment of its pathway.

Benzoate degradation
1. 3-oxoadipyl-CoA thiolase, EC 2.3.1.174
   Coenzyme A + 3-Oxoadipyl-CoA -> Acetyl-CoA + Succinyl-CoA  (cytosol)
   Genes: WP_092020616.1 or WP_092026710.1

Aminosugars metabolism
1. Phosphoacetylglucosamine mutase, EC 5.4.2.3
   N-Acetyl-D-glucosamine 6-phosphate <-> N-Acetyl-D-glucosamine 1-phosphate  (cytosol)

Propanoate metabolism
1. Acetyl-CoA synthase (propionate), EC 6.2.1.17
   ATP + Coenzyme A + Propionate (n-C3:0) -> AMP + Propanoyl-CoA + Diphosphate  (cytosol)
   Genes: WP_092020463.1 or WP_092023615.1
2. (S)-Methylmalonate semialdehyde:NAD+ oxidoreductase (CoA-propanoylating), EC 1.2.1.27
   Coenzyme A + Nicotinamide adenine dinucleotide + (S)-Methylmalonate semialdehyde -> CO2 + Nicotinamide adenine dinucleotide - reduced + Propanoyl-CoA  (cytosol)
   Genes: WP_092021129.1 or WP_092022336.1

Nucleotides and nucleic acids
1. Deoxycytidine kinase, EC 2.7.1.145, 2.7.1.213, 2.7.1.74
   ATP + Deoxycytidine -> ADP + DCMP + H+  (cytosol)

Thiamine metabolism
1. 4 amino 5 hydroxymethyl 2 methylpyrimidine synthetase
   5-amino-1-(5-phospho-D-ribosyl)imidazole + 2 H+ -> 4-Amino-5-hydroxymethyl-2-methylpyrimidine + Glycolaldehyde + Phosphate  (cytosol)

Coenzymes and prosthetic groups
1. 4 amino 5 hydroxymethyl 2 methylpyrimidine synthetase
   5-amino-1-(5-phospho-D-ribosyl)imidazole + H2O -> 4-Amino-5-hydroxymethyl-2-methylpyrimidine + Glycolaldehyde + 0.5 O2 + Phosphate  (cytosol)

IMP Biosynthesis
1. Phosphoribosylaminoimidazole carboxylase, EC 4.1.1.21
   5-amino-1-(5-phospho-D-ribosyl)imidazole + CO2 <-> 5-amino-1-(5-phospho-D-ribosyl)imidazole-4-carboxylate + H+  (cytosol)
   Genes: WP_092023088.1 and WP_092023090.1

Redox Metabolism
1. Aldehyde dehydrogenase  formaldehyde  NAD, EC 1.2.1.46
   Formaldehyde + H2O + Nicotinamide adenine dinucleotide -> Formate + 2 H+ + Nicotinamide adenine dinucleotide - reduced  (cytosol)
   Genes: WP_092021661.1

Sulfur metabolism
1. Adenosine 5'-phosphosulfate reductase;, EC 1.8.4.10
   Adenosine 5'-phosphosulfate + Reduced thioredoxin -> AMP + 2 H+ + Sulfite + Oxidized thioredoxin  (cytosol)
   Genes: WP_092023887.1
2. Metanesulfonate reductase  NADPH2, EC 1.8.2.2
   3 H2O + 3 Nicotinamide adenine dinucleotide phosphate + Methanethiol <-> 4 H+ + Methanesulfonate + 3 Nicotinamide adenine dinucleotide phosphate - reduced  (cytosol)

Alternate Carbon and Nitrogen source, Amines and Polyamines Metabolism
1. Betaine-aldehyde dehydrogenase, EC 1.2.1.8
   Betaine aldehyde + H2O + Nicotinamide adenine dinucleotide phosphate -> Glycine betaine + 2 H+ + Nicotinamide adenine dinucleotide phosphate - reduced  (cytosol)
2. CHOLINE-SULFATASE-RXN, EC 3.1.6.6
   H2O + Choline sulfate -> Choline + H+ + Sulfate  (cytosol)
   Genes: WP_092022239.1

Cellulose Metabolism
1. Cellobiose phosphorylase, EC 2.4.1.20
   Phosphate + Cellobiose <-> D-Glucose 1-phosphate + D-Glucose  (cytosol)

Other Amino Acid Metabolism
1. Choline dehydrogenase, EC 1.1.1.1
   Choline + Nicotinamide adenine dinucleotide -> Betaine aldehyde + H+ + Nicotinamide adenine dinucleotide - reduced  (cytosol)
   Genes: WP_092022334.1
2. D amino acid oxidase, EC 1.4.3.3
   D-Alanine + H2O + O2 -> Hydrogen peroxide + Ammonium + Pyruvate  (cytosol)
   Genes: WP_092025996.1

Other function
1. Choline dehydrogenase  FAD dependent, EC 1.1.99.1
   Choline + Flavin adenine dinucleotide oxidized -> Betaine aldehyde + Flavin adenine dinucleotide reduced  (cytosol)
   Genes: WP_092021589.1

Transport, ABC system
1. Choline sulfate ABC transporter
   ATP [cytosol] + H2O [cytosol] + Choline sulfate [periplasm] -> ADP [cytosol] + H+ [cytosol] + Phosphate [cytosol] + Choline sulfate [cytosol]
2. Urea transport via ABC system (periplasm)
   ATP [cytosol] + H2O [cytosol] + Urea [periplasm] -> ADP [cytosol] + H+ [cytosol] + Phosphate [cytosol] + Urea [cytosol]
   Genes: WP_092025622.1 and WP_092025625.1 and WP_092025628.1 and WP_092025631.1 and WP_092025634.1

Pyrimidine metabolism
1. DCTP deaminase, EC 3.5.4.13
   CTP + H+ + H2O -> Ammonium + UTP  (cytosol)
   Genes: WP_092023386.1
2. Uridine kinase (ITP:Uridine), EC 2.7.1.48
   ITP + Uridine -> H+ + IDP + UMP  (cytosol)

Fatty Acid Metabolism
1. Palmitoyl CoA desaturase  n C160CoA   n C161CoA, EC 1.14.19.1
   H+ + Nicotinamide adenine dinucleotide phosphate - reduced + O2 + Palmitoyl-CoA (n-C16:0CoA) -> 2 H2O + Hexadecenoyl-CoA (n-C16:1CoA) + Nicotinamide adenine dinucleotide phosphate  (cytosol)
   Genes: WP_092025790.1

Fructose and mannose metabolism
1. D Fructose 1 phosphate D glyceraldehyde 3 phosphate lyase, EC 4.1.2.13
   D-Fructose 1-phosphate <-> Dihydroxyacetone phosphate + D-Glyceraldehyde  (cytosol)

Methane metabolism
1. Formate dehydrogenase, EC 1.2.1.2
   Formate + Nicotinamide adenine dinucleotide -> CO2 + Nicotinamide adenine dinucleotide - reduced  (cytosol)
   Genes: (WP_092020816.1 and WP_092021989.1) or (WP_092021987.1 and WP_092021989.1)

Wood Ljungadhl Pathway
1. Formate Dehydrogenase(Ferredoxin dependent)
   CO2 + H+ + Ferredoxin (reduced form 4:2) -> Formate + Ferredoxin (oxidized form 4:2)  (cytosol)
   Genes: WP_092020816.1 or WP_092022507.1

Phosphate and sulfur
1. FmnRD dependent monooxygenase  methanesulfonate
   Methanesulfonate + O2 + Flavin mononucleotide reduced -> Formaldehyde + FMN + H+ + H2O + Sulfite  (cytosol)
2. Sulfite reductase  NADPH2, EC 1.8.1.2
   4 H+ + 3 Nicotinamide adenine dinucleotide phosphate - reduced + Sulfite -> 3 H2O + Hydrogen sulfide + 3 Nicotinamide adenine dinucleotide phosphate  (cytosol)
   Genes: WP_092020107.1

Energy Metabolism
1. Quinon:iron(III) oxidoreductase
   2 Fe3+ [extracellular space] + Ubiquinol [cytosol] -> 2 Fe2+ [extracellular space] + 2 H+ [extracellular space] + Ubiquinone [cytosol]

Membrane bioenergetics
1. FMN reductase  NADPH dependent
   FMN + H+ + Nicotinamide adenine dinucleotide phosphate - reduced -> Nicotinamide adenine dinucleotide phosphate + Flavin mononucleotide reduced  (cytosol)
   Genes: WP_092022418.1
2. Nitrate reductase
   2 H+ [cytosol] + Nitrate [cytosol] + Menaquinol 7 [cytosol] -> H2O [cytosol] + Nitrite [cytosol] + 2 H+ [extracellular space] + Menaquinone 7 [cytosol]
   Genes: WP_092020558.1 and WP_092020816.1

Photosynthesis
1. Ferredoxin---NADP+ reductase, EC 1.18.1.2
   H+ + Nicotinamide adenine dinucleotide phosphate + 2 Reduced ferredoxin <-> Nicotinamide adenine dinucleotide phosphate - reduced + 2 Oxidized ferredoxin  (cytosol)

Central Metabolism
1. Glycerol-3-phosphate dehydrogenase (FAD), EC 1.1.99.5
   Flavin adenine dinucleotide oxidized + Glycerol 3-phosphate -> Dihydroxyacetone phosphate + Flavin adenine dinucleotide reduced  (cytosol)
   Genes: WP_092021010.1 or WP_092022145.1
2. 3-oxoacid CoA-transferase (Succinyl-CoA: acetoacetate), EC 2.8.3.5
   Acetoacetate + Succinyl-CoA -> Acetoacetyl-CoA + Succinate  (cytosol)
   Genes: WP_092021004.1

Glyoxylate and dicarboxylate metabolism
1. Glycolate oxidase, EC 1.1.3.15
   Glycolate + O2 -> Glyoxylate + Hydrogen peroxide  (cytosol)
   Genes: WP_092021933.1 or (WP_092019898.1 and WP_092019899.1 and WP_092019900.1)
2. Glycine oxidase, EC 1.4.3.19, 1.4.3.3
   Glycine + H2O + O2 -> Glyoxylate + Hydrogen peroxide + Ammonium  (cytosol)
   Genes: WP_092025996.1

Glutathione metabolism
1. Glutathione peridoxase, EC 1.11.1.9
   2 Reduced glutathione + Hydrogen peroxide -> Oxidized glutathione + 2 H2O  (cytosol)
   Genes: WP_092023538.1

Butanoate metabolism
1. HCO3 equilibration reaction, EC 4.2.1.1
   CO2 + H2O <-> H+ + Bicarbonate  (cytosol)
   Genes: WP_092022462.1 (can also be spontaneous)

Tyrosine metabolism
1. 2-hydroxyhepta-2,4-diene-1,7-dioate isomerase
   2-Hydroxyhepta-2-4-dienedioate <-> 2-Oxohept-3-ene-1,7-dioate  (cytosol)
   Genes: WP_092022745.1

Terpenoid backbone biosynthesis
1. Hydroxymethylglutaryl-CoA lyase, EC 4.1.3.4
   Hydroxymethylglutaryl CoA -> Acetoacetate + Acetyl-CoA  (cytosol)
   Genes: WP_092020469.1

Channel-type facilitator
1. Potassium transport out via proton antiport
   Potassium [cytosol] + H+ [extracellular space] -> H+ [cytosol] + Potassium [extracellular space]
   Genes: WP_092022683.1 or WP_092022685.1 or WP_092022689.1 or WP_092022691.1 or WP_092022693.1

Nucleotide Metabolism
1. 5-Methylcytosine aminohydrolase, EC 3.5.4.1
   H+ + H2O + 5-Methylcytosine <-> Ammonium + Thymine  (cytosol)
   Genes: WP_092023622.1

Polyprenyl Metabolism
1. 2C-methyl-D-erythritol 2,4 cyclodiphosphate dehydratase
   2-C-methyl-D-erythritol 2,4-cyclodiphosphate + H+ -> 1-hydroxy-2-methyl-2-(E)-butenyl 4-diphosphate + H2O  (cytosol)
   Genes: WP_092021809.1

Inositol phosphate metabolism
1. Myo Inositol 1 phosphate synthase, EC 5.5.1.4
   D-Glucose 6-phosphate -> 1D-myo-Inositol 1-phosphate  (cytosol)

Starch and sucrose metabolism
1. Maltose phosphorylase, EC 2.4.1.8
   Maltose + Phosphate -> D-Glucose + Beta D Glucose 1 phosphate  (cytosol)

Other
1. Ammomnium proton dissociation
   H+ + Ammonia <-> Ammonium  (cytosol)
   Genes: none (spontaneous)

Biomass and maintenance functions
1. Nucleoside-triphosphatase (ATP), EC 3.6.4.9
   ATP + H2O -> ADP + H+ + Phosphate  (cytosol)
   Genes: WP_092019955.1 or WP_092020861.1 or WP_092021639.1 or WP_092022820.1
2. ATP maintenance requirement, EC 3.6.1.15, 3.6.1.3, 3.6.1.5
   ATP + H2O -> ADP + H+ + Phosphate  (cytosol)
   Genes: none (spontaneous)

Nitrite metabolism
1. NTRARz
   Nitrate + Reduced thioredoxin -> H2O + Nitrite + Oxidized thioredoxin  (cytosol)
   Genes: WP_092023150.1

Aromatic Acid Breakdown
1. Phenylacetic acid transport via outer membrane porin
   Phenylacetic acid [extracellular space] <-> Phenylacetic acid [periplasm]
   Genes: WP_092021908.1

Gluconeogenesis
1. Pyruvate dehydrogenase (lipoamide), EC 1.2.4.1
   H+ + Pyruvate + Lipoamide -> CO2 + S-Acetyldihydrolipoamide  (cytosol)
   Genes: WP_092019925.1
2. Pyruvate dehydrogenase (dihydrolipoamide) reversible, EC 2.3.1.12
   Coenzyme A + S-Acetyldihydrolipoamide <-> Acetyl-CoA + Dihydrolipoamide  (cytosol)
   Genes: WP_092019924.1

Respiration
1. Polyphosphate kinase
   ATP + Diphosphate -> ADP + Inorganic triphosphate  (cytosol)
   Genes: WP_092020098.1 or WP_092020158.1
2. Polyphosphate kinase
   ATP + Phosphate -> ADP + Diphosphate  (cytosol)
   Genes: WP_092020158.1

Alternate Carbon source
1. Raffinose hydrolase, EC 3.2.1.26
   H2O + Raffinose -> D-Fructose + Melibiose  (periplasm)

Pentose and glucuronate interconversions
1. RBK Dr, EC 2.7.1.16, 2.7.1.47
   ATP + D-Ribulose -> ADP + H+ + D-Ribulose 5-phosphate  (cytosol)

Glycine, serine and threonine metabolism
1. SER AL, EC 4.3.1.19
   L-Serine -> H+ + Pyruvate + Ammonia  (cytosol)
   Genes: WP_092025462.1

Oxidoreduction of electron transfer metabolites
1. Succinyl-coA reductase (NADPH), EC 1.2.1.76
   H+ + Nicotinamide adenine dinucleotide phosphate - reduced + Succinyl-CoA <-> Coenzyme A + Nicotinamide adenine dinucleotide phosphate + Succinic semialdehyde  (cytosol)
   Genes: WP_092020146.1

SUCC transport
1. Succinate transport via ABC system
   ATP [cytosol] + H2O [cytosol] + Succinate [extracellular space] -> ADP [cytosol] + H+ [cytosol] + Phosphate [cytosol] + Succinate [cytosol]
   Genes: WP_092021384.1

Lipopolysaccharide biosynthesis
1. DTDP-4-dehydrorhamnose reductase, EC 1.1.1.133
   DTDP-L-rhamnose + Nicotinamide adenine dinucleotide phosphate <-> DTDP-4-dehydro-6-deoxy-L-mannose + H+ + Nicotinamide adenine dinucleotide phosphate - reduced  (cytosol)
   Genes: WP_092026512.1

Cofactor and Prosthetic Group Metabolism
1. Hydrogen peroxide reductase (thioredoxin), EC 1.11.1.16
   Hydrogen peroxide + Reduced thioredoxin -> 2 H2O + Oxidized thioredoxin  (cytosol)
   Genes: (WP_091812847.1 and WP_092023656.1) or (WP_092019928.1 and WP_092023656.1) or (WP_092020176.1 and WP_092023656.1)

ATP-driven transport
1. L-threonine transport via ABC system
   ATP [cytosol] + H2O [cytosol] + L-Threonine [extracellular space] -> ADP [cytosol] + H+ [cytosol] + Phosphate [cytosol] + L-Threonine [cytosol]
   Genes: WP_092019931.1 and WP_092019932.1 and WP_092019934.1 and WP_092019935.1 and WP_092020604.1

Tryptophan metabolism
1. Tryptophan transaminase, EC 2.6.1.27
   2-Oxoglutarate + L-Tryptophan <-> L-Glutamate + Indolepyruvate  (cytosol)
   Genes: WP_092020871.1 or WP_092022020.1

Aminosugar metabolism
1. UDP-N-acetyl-D-glucosamine 2-epimerase (Hydrolysis), EC 5.1.3.7
   H2O + UDP-N-acetyl-D-glucosamine -> N-Acetyl-D-mannosamine + H+ + UDP  (cytosol)
   Genes: WP_092023285.1

UREA CYCLE
1. Urease, EC 3.5.1.5
   2 H+ + H2O + Urea -> CO2 + 2 Ammonium  (cytosol)
   Genes: WP_092025611.1 and WP_092025613.1 and WP_092025616.1